superpathway of phylloquinol biosynthesis

Organism: Oropetium thomaeum
Source: OthomaeumCyc enzyme list, placed on PMN pathways by enzyme name (computationally predicted pathway/genome database)

Steps:
[geranylgeranyl diphosphate biosynthesis]
1. (2E,6E)-farnesyl diphosphate + 3-methylbut-3-en-1-yl diphosphate => geranylgeranyl diphosphate + diphosphate (EC 2.5.1.29; FARNESYLTRANSTRANSFERASE-RXN)
   enzyme: geranylgeranyl diphosphate synthase, encoded by Oropetium_20150105_26378, Oropetium_20150105_09770, Oropetium_20150105_04016, Oropetium_20150105_04015, Oropetium_20150105_16650, Oropetium_20150105_11508, Oropetium_20150105_14097, Oropetium_20150105_21189
[phytyl diphosphate biosynthesis]
2. geranylgeranyl diphosphate + NADPH + H+ => dihydrogeranylgeranyl diphosphate + NADP+ (EC 1.3.1; RXN-7658)
   enzyme: geranylgeranyl diphosphate reductase, encoded by Oropetium_20150105_09682, Oropetium_20150105_04189
3. dihydrogeranylgeranyl diphosphate + NADPH + H+ => tetrahydrogeranylgeranyl diphosphate + NADP+ (EC 1.3.1; RXN-7659)
   enzyme: dihydrogeranylgeranyl diphosphate reductase, encoded by Oropetium_20150105_09682, Oropetium_20150105_04189
4. tetrahydrogeranylgeranyl diphosphate + NADPH + H+ => phytyl diphosphate + NADP+ (EC 1.3.1; RXN-7660)
   enzyme: tetrahydrogeranylgeranyl diphosphate reductase, encoded by Oropetium_20150105_09682, Oropetium_20150105_04189
[2-carboxy-1,4-naphthoquinol biosynthesis]
5. chorismate => isochorismate (EC 5.4.4.2; ISOCHORSYN-RXN)
   enzyme: isochorismate synthase, encoded by Oropetium_20150105_05898, Oropetium_20150105_05899
6. H+ + isochorismate + 2-oxoglutarate => (1R,2S,5S,6S)-2-succinyl-5-enolpyruvyl-6-hydroxycyclohex-3-ene-1-carboxylate + CO2 (EC 2.2.1.9; 2.5.1.64-RXN)
   enzyme: 2-succinyl-5-enolpyruvyl-6-hydroxy-3-cyclohexene-1-carboxylate synthase, encoded by Oropetium_20150105_02580, Oropetium_20150105_02579, Oropetium_20150105_02581
7. (1R,2S,5S,6S)-2-succinyl-5-enolpyruvyl-6-hydroxycyclohex-3-ene-1-carboxylate => (1R,6R)-6-hydroxy-2-succinylcyclohexa-2,4-diene-1-carboxylate + pyruvate (EC 4.2.99.20; RXN-9310)
   enzyme: (1R,6R)-2-succinyl-6-hydroxy-2,4-cyclohexadiene-1-carboxylate synthase, encoded by Oropetium_20150105_02580, Oropetium_20150105_02579, Oropetium_20150105_02581
8. (1R,6R)-6-hydroxy-2-succinylcyclohexa-2,4-diene-1-carboxylate => 2-succinylbenzoate + H2O (EC 4.2.1.113; O-SUCCINYLBENZOATE-COA-SYN-RXN)
   enzyme: o-succinylbenzoate synthase, encoded by Oropetium_20150105_02580, Oropetium_20150105_02579, Oropetium_20150105_02581
9. 2-succinylbenzoate + coenzyme A + ATP => 4-(2'-carboxyphenyl)-4-oxobutyryl-CoA + AMP + diphosphate (EC 6.2.1.26; O-SUCCINYLBENZOATE-COA-LIG-RXN)
   no enzyme is linked to this step in the database
10. H+ + 4-(2'-carboxyphenyl)-4-oxobutyryl-CoA => 1,4-dihydroxy-2-naphthoyl-CoA + H2O (EC 4.1.3.36; NAPHTHOATE-SYN-RXN)
   enzyme: 1,4-dihydroxy-2-naphthoyl-CoA synthase, encoded by Oropetium_20150105_11699
11. 1,4-dihydroxy-2-naphthoyl-CoA + H2O => H+ + 1,4-dihydroxy-2-naphthoate + coenzyme A (EC 3.1.2.28; RXN-9311)
   enzyme: 1,4-dihydroxy-2-naphthoyl-CoA hydrolase, encoded by Oropetium_20150105_15468, Oropetium_20150105_08155, Oropetium_20150105_02580, Oropetium_20150105_02579, Oropetium_20150105_02581, Oropetium_20150105_26030
[phylloquinol biosynthesis]
12. 1,4-dihydroxy-2-naphthoate + an oxidized electron carrier => 2-carboxy-1,4-naphthoquinone + a reduced two electron carrier (RXN-17066)
   no enzyme is linked to this step in the database
13. 2-carboxy-1,4-naphthoquinone + phytyl diphosphate + H+ => demethylphylloquinone + diphosphate + CO2 (EC 2.5.1.130; RXN-7568)
   enzyme: 1,4-dihydroxy-2-naphthoate phytyltransferase, encoded by Oropetium_20150105_00333
14. demethylphylloquinone + NADPH + H+ => demethylphylloquinol + NADP+ (EC 1.6.5.12; RXN-17007)
   enzyme: demethylphylloquinone dehydrogenase, encoded by Oropetium_20150105_17141
15. S-adenosyl-L-methionine + demethylphylloquinol => phylloquinol + S-adenosyl-L-homocysteine + H+ (EC 2.1.1.329; RXN-7569)
   enzyme: demethylphylloquinol methyltransferase, encoded by Oropetium_20150105_12059

Genes (22): Oropetium_20150105_26378, Oropetium_20150105_09770, Oropetium_20150105_04016, Oropetium_20150105_04015, Oropetium_20150105_16650, Oropetium_20150105_11508, Oropetium_20150105_14097, Oropetium_20150105_21189, Oropetium_20150105_09682, Oropetium_20150105_04189, Oropetium_20150105_05898, Oropetium_20150105_05899, Oropetium_20150105_02580, Oropetium_20150105_02579, Oropetium_20150105_02581, Oropetium_20150105_11699, Oropetium_20150105_15468, Oropetium_20150105_08155, Oropetium_20150105_26030, Oropetium_20150105_00333, Oropetium_20150105_17141, Oropetium_20150105_12059

Identifier: PWY-5863
Synonyms: superpathway of phylloquinone biosynthesis
Pathway class: Phylloquinol Biosynthesis
Sub-pathways: geranylgeranyl diphosphate biosynthesis; phytyl diphosphate biosynthesis; 2-carboxy-1,4-naphthoquinol biosynthesis; phylloquinol biosynthesis
Linked pathways: (2E,6E)-farnesyl diphosphate -> trans, trans-farnesyl diphosphate biosynthesis; chorismate -> chorismate biosynthesis I

Summary (from the reference record of this pathway):
General Background: Phylloquinone (vitamin K1, 2-methyl-3-phytyl-1,4-naphthoquinone) acts as the electron transfer cofactor A1 of photosystem I (PS I) in higher plants and cyanobacteria. In non-photosynthetic microbes the very similar compound a menaquinone plays an essential role in several anaerobic electron transport systems [PMID 8626063]. The chemical structure of menaquinone (vitamin K2) exhibits a partly unsaturated side chain consisting most often 7 prenyl units, whereas phylloquinone consists of a mostly saturated phytyl side chain of 4 units [PMID 15686525]. The biosynthesis of phylloquinone was studied in detail in the cyanobacterium Synechocystis sp. PCC 6803 and the genes encoding enzymes of this pathway were identified by comparison with genes encoding enzymes of the menaquinone biosynthetic pathway in Escherichia coli (see menaquinol-8 biosynthesis) [PMID 8626063]. With the isolation and functional confirmation of the homolog genes in Synechocystis encoding for MONOMER-13822, MONOMER-13896 [PMID 10722690], demethylphylloquinol methyltransferase [PMID 11772039], MONOMER-13897 and O-succinylbenzoate synthase, most of the enzymatic steps of the phylloquinone bisoynthesis have been determined and proven to be highly identical with those in the menaquinone biosynthesis. The biosynthesis of certain components of the multienzyme complex PS I (such as phylloquinone) in cyanobacteria and plants have been found to follow analogous routes, including corresponding enzymatic activities, reflecting the phylogenetic origin of PS I in photosynthetic microbes. About this Pathway: The enzymatic steps involved in the biosynthesis of phylloquinone in cyanobacteria and plants are almost identical to the biosynthetic route leading to the microbial complement menaquinone. The discernible step between phylloquinone and menaquinone biosynthesis is the prenylation of 1,4-dihydroxy-2-naphthoate (DHNA). The DHNA phytyltransferase catalyzes the attachment of a C-20 phytyl side chain leading to demethylphylloquinone [PMID 15686525], whereas microbial DHNA prenyltransferases attache a multiprenyl side chain, forming demethylmenaquinones. The length of the side chain varies among different species. It has been found that phylloquinone is not absolutely required for efficient electron transfer in PS I [PMID 10722690]. At least in Synechocystis sp. PCC 6803, benzoquinones such as plastoquinone-9, which usually act as secondary electron acceptors in PS II [PMID 11470786, 15681848], can efficiently replace phylloquinone in the A1-site of PS I as a one-electron cofactor. However, as shown in both Arabidopsis and Synechocystis sp. PCC 6803 mutants, the deficiency of phylloquinone causes distortions in the thylakoid structure of chloroplasts, decreases the content of PS I, and affects the functionality of PS II [PMID 15686525].
